One subsystem of Gut microbiome atlas model msp_0057, a genome-scale metabolic model of Roseburia sp. CAG:45 & sp. 2789STDY5608886 (metagenomic species pangenome msp_0057): 5 reactions.
The model file names no subsystems; reactions are grouped by the subsystem or pathway that their identifiers have in BiGG, VMH, KEGG or MetaCyc, so a group may be only a fragment of its pathway.

reaction | equation | compartment | EC | gene rule | PMID
ATP:pyridoxal 5'-phosphotransferase | ATP + Pyridoxal => ADP + Pyridoxal phosphate | cytosol | 2.7.1.35 | - | -
ATP:pyridoxal 5'-phosphotransferase | ATP + Pyridoxol => ADP + Pyridoxine phosphate | cytosol | 2.7.1.35 | - | -
ATP:pyridoxal 5'-phosphotransferase | ATP + PM => ADP + Pyridoxamine phosphate | cytosol | 2.7.1.35 | - | -
O-Phospho-4-hydroxy-L-threonine:2-oxoglutarate aminotransferase | 2-Oxoglutarate + 4-(Phosphonooxy)-threonine <=> L-Glutamate + 2-Oxo-3-hydroxy-4-phosphobutanoate | cytosol | 2.6.1.52 | - | -
O-Phospho-4-hydroxy-L-threonine phospho-lyase (adding water) | H2O + 4-(Phosphonooxy)-threonine => Phosphate + H+ + 4-Hydroxy-L-threonine | cytosol | 4.2.3.1 | - | -

Subsystem: Vitamin B6 metabolism